Complex: Predicted complex ACKR4-LPO-MGP-PRR27 and others
Organism: Homo sapiens
Complex Portal accession: CPX-19791

Components:
1. SMR3B (Submaxillary gland androgen-regulated protein 3B, UniProt P02814)
2. MGP (Matrix Gla protein, UniProt P08493)
3. SAA2 (Serum amyloid A-2 protein, UniProt P0DJI9)
4. LPO (Lactoperoxidase, UniProt P22079)
5. TIMM10 (Mitochondrial import inner membrane translocase subunit Tim10, UniProt P62072)
6. ZBTB6 (Zinc finger and BTB domain-containing protein 6, UniProt Q15916)
7. PRR27 (Proline-rich protein 27, UniProt Q6MZM9)
8. ACKR4 (Atypical chemokine receptor 4, UniProt Q9NPB9)

hu.MAP: huMAP3_14675.1
Evidence: machine learning method evidence used in automatic assertion (ECO:0008004)